Fatty acid beta-oxidation in Mesorhizobium erdmanii

Class: Lipid metabolism. Proteins placed by automatic annotation (unreviewed entries).

Member: 3-hydroxyacyl-CoA dehydrogenase (EC 1.1.1.35). Genes: EB233_05550 (A0A6M7UEA8), EB233_32020 (A0A6M7UQH1)
  a (3S)-3-hydroxyacyl-CoA + NAD(+) = a 3-oxoacyl-CoA + NADH + H(+) [RHEA:22432]
